A KEGG organism pathway
Organism: Corynebacterium cystitidis (Prokaryotes > Bacteria > Actinomycetota > Corynebacterium)
Projected from a reference pathway through KEGG orthologs, so not all of it need apply to this organism.

Reaction sequence 1:
1) Acetyl-[acyl-carrier protein] + Malonyl-[acyl-carrier protein] => Acetoacetyl-[acp]. Acetyl-[acyl-carrier protein] + Malonyl-[acyl-carrier protein] <=> Acetoacetyl-[acp] + CO2 + Acyl-carrier protein (R04355, EC 2.3.1.-). Catalysed by fatty acid synthase, bacteria type: kasB (SAMEA4530656_0333).
2) Acetoacetyl-[acp] <=> (3R)-3-Hydroxybutanoyl-[acyl-carrier protein]. (3R)-3-Hydroxybutanoyl-[acyl-carrier protein] + NADP+ <=> Acetoacetyl-[acp] + NADPH + H+ (R04533, EC 1.1.1.100, 2.3.1.-). Catalysed by 3-oxoacyl-[acyl-carrier protein] reductase: fabG_3 (SAMEA4530656_2532); fatty acid synthase, bacteria type: kasB.
3) (3R)-3-Hydroxybutanoyl-[acyl-carrier protein] <=> But-2-enoyl-[acyl-carrier protein]. (3R)-3-Hydroxybutanoyl-[acyl-carrier protein] <=> But-2-enoyl-[acyl-carrier protein] + H2O (R04428, EC 2.3.1.-). Catalysed by fatty acid synthase, bacteria type: kasB.
4) But-2-enoyl-[acyl-carrier protein] <=> Butyryl-[acp]. Butyryl-[acp] + NAD+ <=> But-2-enoyl-[acyl-carrier protein] + NADH + H+ (R04429, EC 2.3.1.-). Catalysed by fatty acid synthase, bacteria type: kasB.
5) Butyryl-[acp] + Malonyl-[acyl-carrier protein] => 3-Oxohexanoyl-[acp]. Butyryl-[acp] + Malonyl-[acyl-carrier protein] <=> 3-Oxohexanoyl-[acp] + CO2 + Acyl-carrier protein (R04952, EC 2.3.1.-). Catalysed by fatty acid synthase, bacteria type: kasB.
6) 3-Oxohexanoyl-[acp] <=> (3R)-3-Hydroxyhexanoyl-[acyl-carrier protein]. (3R)-3-Hydroxyhexanoyl-[acyl-carrier protein] + NADP+ <=> 3-Oxohexanoyl-[acp] + NADPH + H+ (R04953, EC 1.1.1.100, 2.3.1.-). Catalysed by 3-oxoacyl-[acyl-carrier protein] reductase: fabG_3; fatty acid synthase, bacteria type: kasB.
7) (3R)-3-Hydroxyhexanoyl-[acyl-carrier protein] <=> trans-Hex-2-enoyl-[acp]. (3R)-3-Hydroxyhexanoyl-[acyl-carrier protein] <=> trans-Hex-2-enoyl-[acp] + H2O (R04954, EC 2.3.1.-). Catalysed by fatty acid synthase, bacteria type: kasB.
8) trans-Hex-2-enoyl-[acp] <=> Hexanoyl-[acp]. Hexanoyl-[acp] + NAD+ <=> trans-Hex-2-enoyl-[acp] + NADH + H+ (R04955, EC 2.3.1.-). Catalysed by fatty acid synthase, bacteria type: kasB.
9) Hexanoyl-[acp] + Malonyl-[acyl-carrier protein] => 3-Oxooctanoyl-[acp]. Hexanoyl-[acp] + Malonyl-[acyl-carrier protein] <=> 3-Oxooctanoyl-[acp] + CO2 + Acyl-carrier protein (R04957, EC 2.3.1.-). Catalysed by fatty acid synthase, bacteria type: kasB.
10) 3-Oxooctanoyl-[acp] <=> (3R)-3-Hydroxyoctanoyl-[acyl-carrier protein]. (3R)-3-Hydroxyoctanoyl-[acyl-carrier protein] + NADP+ <=> 3-Oxooctanoyl-[acp] + NADPH + H+ (R04536, EC 1.1.1.100, 2.3.1.-). Catalysed by 3-oxoacyl-[acyl-carrier protein] reductase: fabG_3; fatty acid synthase, bacteria type: kasB.
11) (3R)-3-Hydroxyoctanoyl-[acyl-carrier protein] <=> trans-Oct-2-enoyl-[acp]. (3R)-3-Hydroxyoctanoyl-[acyl-carrier protein] <=> trans-Oct-2-enoyl-[acp] + H2O (R04537, EC 2.3.1.-). Catalysed by fatty acid synthase, bacteria type: kasB.
12) trans-Oct-2-enoyl-[acp] <=> Octanoyl-[acp]. Octanoyl-[acp] + NAD+ <=> trans-Oct-2-enoyl-[acp] + NADH + H+ (R04958, EC 2.3.1.-). Catalysed by fatty acid synthase, bacteria type: kasB.
13) Octanoyl-[acp] + Malonyl-[acyl-carrier protein] => 3-Oxodecanoyl-[acp]. Octanoyl-[acp] + Malonyl-[acyl-carrier protein] <=> 3-Oxodecanoyl-[acp] + CO2 + Acyl-carrier protein (R04960, EC 2.3.1.-). Catalysed by fatty acid synthase, bacteria type: kasB.
14) 3-Oxodecanoyl-[acp] <=> (3R)-3-Hydroxydecanoyl-[acyl-carrier protein]. (3R)-3-Hydroxydecanoyl-[acyl-carrier protein] + NADP+ <=> 3-Oxodecanoyl-[acp] + NADPH (R04534, EC 1.1.1.100, 2.3.1.-). Catalysed by 3-oxoacyl-[acyl-carrier protein] reductase: fabG_3; fatty acid synthase, bacteria type: kasB.
15) (3R)-3-Hydroxydecanoyl-[acyl-carrier protein] <=> trans-Dec-2-enoyl-[acp]. (3R)-3-Hydroxydecanoyl-[acyl-carrier protein] <=> trans-Dec-2-enoyl-[acp] + H2O (R04535, EC 2.3.1.-). Catalysed by fatty acid synthase, bacteria type: kasB.
16) trans-Dec-2-enoyl-[acp] <=> Decanoyl-[acp]. Decanoyl-[acp] + NAD+ <=> trans-Dec-2-enoyl-[acp] + NADH + H+ (R04961, EC 2.3.1.-). Catalysed by fatty acid synthase, bacteria type: kasB.
17) Decanoyl-[acp] + Malonyl-[acyl-carrier protein] => 3-Oxododecanoyl-[acp]. Decanoyl-[acp] + Malonyl-[acyl-carrier protein] <=> 3-Oxododecanoyl-[acp] + CO2 + Acyl-carrier protein (R04963, EC 2.3.1.-). Catalysed by fatty acid synthase, bacteria type: kasB.
18) 3-Oxododecanoyl-[acp] <=> (3R)-3-Hydroxydodecanoyl-[acyl-carrier protein]. (3R)-3-Hydroxydodecanoyl-[acyl-carrier protein] + NADP+ <=> 3-Oxododecanoyl-[acp] + NADPH + H+ (R04964, EC 1.1.1.100, 2.3.1.-). Catalysed by 3-oxoacyl-[acyl-carrier protein] reductase: fabG_3; fatty acid synthase, bacteria type: kasB.
19) (3R)-3-Hydroxydodecanoyl-[acyl-carrier protein] <=> trans-Dodec-2-enoyl-[acp]. (3R)-3-Hydroxydodecanoyl-[acyl-carrier protein] <=> trans-Dodec-2-enoyl-[acp] + H2O (R04965, EC 2.3.1.-). Catalysed by fatty acid synthase, bacteria type: kasB.
20) trans-Dodec-2-enoyl-[acp] <=> Dodecanoyl-[acyl-carrier protein]. Dodecanoyl-[acyl-carrier protein] + NAD+ <=> trans-Dodec-2-enoyl-[acp] + NADH + H+ (R04724, EC 2.3.1.-). Catalysed by fatty acid synthase, bacteria type: kasB.
21) Dodecanoyl-[acyl-carrier protein] + Malonyl-[acyl-carrier protein] => 3-Oxotetradecanoyl-[acp]. Dodecanoyl-[acyl-carrier protein] + Malonyl-[acyl-carrier protein] <=> 3-Oxotetradecanoyl-[acp] + CO2 + Acyl-carrier protein (R04726, EC 2.3.1.-). Catalysed by fatty acid synthase, bacteria type: kasB.
22) 3-Oxotetradecanoyl-[acp] <=> (3R)-3-Hydroxytetradecanoyl-[acyl-carrier protein]. (3R)-3-Hydroxytetradecanoyl-[acyl-carrier protein] + NADP+ <=> 3-Oxotetradecanoyl-[acp] + NADPH + H+ (R04566, EC 1.1.1.100, 2.3.1.-). Catalysed by 3-oxoacyl-[acyl-carrier protein] reductase: fabG_3; fatty acid synthase, bacteria type: kasB.
23) (3R)-3-Hydroxytetradecanoyl-[acyl-carrier protein] <=> trans-Tetradec-2-enoyl-[acp]. (3R)-3-Hydroxytetradecanoyl-[acyl-carrier protein] <=> trans-Tetradec-2-enoyl-[acp] + H2O (R04568, EC 2.3.1.-). Catalysed by fatty acid synthase, bacteria type: kasB.
24) trans-Tetradec-2-enoyl-[acp] <=> Tetradecanoyl-[acp]. Tetradecanoyl-[acp] + NAD+ <=> trans-Tetradec-2-enoyl-[acp] + NADH + H+ (R04966, EC 2.3.1.-). Catalysed by fatty acid synthase, bacteria type: kasB.
25) Tetradecanoyl-[acp] + Malonyl-[acyl-carrier protein] => 3-Oxohexadecanoyl-[acp]. Tetradecanoyl-[acp] + Malonyl-[acyl-carrier protein] <=> 3-Oxohexadecanoyl-[acp] + CO2 + Acyl-carrier protein (R04968, EC 2.3.1.-). Catalysed by fatty acid synthase, bacteria type: kasB.
26) 3-Oxohexadecanoyl-[acp] <=> (3R)-3-Hydroxypalmitoyl-[acyl-carrier protein]. (3R)-3-Hydroxypalmitoyl-[acyl-carrier protein] + NADP+ <=> 3-Oxohexadecanoyl-[acp] + NADPH + H+ (R04543, EC 1.1.1.100, 2.3.1.-). Catalysed by 3-oxoacyl-[acyl-carrier protein] reductase: fabG_3; fatty acid synthase, bacteria type: kasB.
27) (3R)-3-Hydroxypalmitoyl-[acyl-carrier protein] <=> trans-Hexadec-2-enoyl-[acp]. (3R)-3-Hydroxypalmitoyl-[acyl-carrier protein] <=> trans-Hexadec-2-enoyl-[acp] + H2O (R04544, EC 2.3.1.-). Catalysed by fatty acid synthase, bacteria type: kasB.
28) trans-Hexadec-2-enoyl-[acp] <=> Hexadecanoyl-[acp]. Hexadecanoyl-[acp] + NAD+ <=> trans-Hexadec-2-enoyl-[acp] + NADH + H+ (R04969, EC 2.3.1.-). Catalysed by fatty acid synthase, bacteria type: kasB.

Reaction sequence 2:
1) Acetyl-CoA <=> Malonyl-CoA. ATP + Acetyl-CoA + HCO3- <=> ADP + Orthophosphate + Malonyl-CoA (R00742, EC 6.4.1.2). Catalysed by acetyl-CoA/propionyl-CoA/long-chain acyl-CoA carboxylase, biotin carboxylase, biotin carboxyl carrier protein: accC_1 (SAMEA4530656_1883).
2) Malonyl-CoA => Malonyl-[acyl-carrier protein]. Malonyl-CoA + Acyl-carrier protein <=> CoA + Malonyl-[acyl-carrier protein] (R01626, EC 2.3.1.-). Catalysed by fatty acid synthase, bacteria type: kasB.
3) From the substrate of step 1: Acetyl-CoA => Acetyl-[acyl-carrier protein]. Acetyl-CoA + Acyl-carrier protein <=> CoA + Acetyl-[acyl-carrier protein] (R01624, EC 2.3.1.-). Catalysed by fatty acid synthase, bacteria type: kasB.
4) Acetyl-[acyl-carrier protein] + Malonyl-[acyl-carrier protein] => Acetoacetyl-[acp]. Reaction R04355 (kasB), as in step 1 of reaction sequence 1.

Further reactions:
  Hexadecanoic acid => Palmitoyl-CoA. ATP + Hexadecanoic acid + CoA <=> AMP + Palmitoyl-CoA + Diphosphate (R01280, EC 6.2.1.3). Catalysed by long-chain-fatty-acid---CoA ligase: SAMEA4530656_0501, fadD_2 (SAMEA4530656_2187), fadD_3 (SAMEA4530656_2188).
  3-Oxoacyl-[acyl-carrier protein] <=> (3R)-3-Hydroxyacyl-[acyl-carrier protein]. (3R)-3-Hydroxyacyl-[acyl-carrier protein] + NADP+ <=> 3-Oxoacyl-[acyl-carrier protein] + NADPH + H+ (R02767, EC 1.1.1.100). Catalysed by 3-oxoacyl-[acyl-carrier protein] reductase: fabG_3.
  Hexadecanoyl-[acp] + Malonyl-[acyl-carrier protein] => 3-Oxostearoyl-[acp]. Hexadecanoyl-[acp] + Malonyl-[acyl-carrier protein] <=> 3-Oxostearoyl-[acp] + Acyl-carrier protein + CO2 (R07762, EC 2.3.1.-). Catalysed by fatty acid synthase, bacteria type: kasB.
  3-Oxostearoyl-[acp] <=> (3R)-3-Hydroxyoctadecanoyl-[acyl-carrier protein]. 3-Oxostearoyl-[acp] + NADPH + H+ <=> (3R)-3-Hydroxyoctadecanoyl-[acyl-carrier protein] + NADP+ (R07763, EC 1.1.1.100, 2.3.1.-). Catalysed by 3-oxoacyl-[acyl-carrier protein] reductase: fabG_3; fatty acid synthase, bacteria type: kasB.
  (3R)-3-Hydroxyoctadecanoyl-[acyl-carrier protein] <=> (2E)-Octadecenoyl-[acp]. (3R)-3-Hydroxyoctadecanoyl-[acyl-carrier protein] <=> (2E)-Octadecenoyl-[acp] + H2O (R07764, EC 2.3.1.-). Catalysed by fatty acid synthase, bacteria type: kasB.
  (2E)-Octadecenoyl-[acp] <=> Octadecanoyl-[acyl-carrier protein]. (2E)-Octadecenoyl-[acp] + NADH + H+ <=> Octadecanoyl-[acyl-carrier protein] + NAD+ (R07765, EC 2.3.1.-). Catalysed by fatty acid synthase, bacteria type: kasB.
  Hexadecanoyl-[acp] => Palmitoyl-CoA. Hexadecanoyl-[acp] + CoA <=> Palmitoyl-CoA + Acyl-carrier protein (R10700, EC 2.3.1.-). Catalysed by fatty acid synthase, bacteria type: kasB.
  Long-chain fatty acid => Long-chain acyl-CoA. ATP + Long-chain fatty acid + CoA <=> AMP + Diphosphate + Long-chain acyl-CoA (R00390, EC 6.2.1.3). Catalysed by long-chain-fatty-acid---CoA ligase: SAMEA4530656_0501, fadD_2, fadD_3.
  Malonyl-CoA + Acetyl-CoA => Long-chain acyl-CoA. Acetyl-CoA + n Malonyl-CoA + n NADPH + n NADH + 2n H+ <=> Long-chain acyl-CoA + n CoA + n CO2 + n NADP+ + n NAD+ + n H2O (R12328, EC 2.3.1.-). Catalysed by fatty acid synthase, bacteria type: kasB.

This pathway is Fatty acid biosynthesis - Corynebacterium cystitidis.
KEGG pathway ccys00061
Class: Metabolism > Lipid metabolism

Modules complete in this genome:
  beta-Oxidation, acyl-CoA synthesis (M00086)
  Fatty acid biosynthesis, elongation (M00083)
